Organism: Nesterenkonia sandarakina. Proteins placed by automatic annotation (unreviewed entries).

Member: beta-ketoacyl-[acyl-carrier-protein] synthase III (EC 2.3.1.180). Genes: fabH (BCL67_101161, A0A2T0YSS5), fabH (HNR11_002375, A0A7Z0J499)
  malonyl-[ACP] + acetyl-CoA + H(+) = 3-oxobutanoyl-[ACP] + CO2 + CoA [RHEA:12080]
Member: beta-ketoacyl-[acyl-carrier-protein] synthase I (EC 2.3.1.41); beta-ketoacyl-[acyl-carrier-protein] synthase II (EC 2.3.1.179). Genes: BCL67_101163 (A0A2T0YTB3), HNR11_002377 (A0A7Z0J4I6)
  a fatty acyl-[ACP] + malonyl-[ACP] + H(+) = a 3-oxoacyl-[ACP] + holo-[ACP] + CO2 [RHEA:22836]
  (9Z)-hexadecenoyl-[ACP] + malonyl-[ACP] + H(+) = 3-oxo-(11Z)-octadecenoyl-[ACP] + holo-[ACP] + CO2 [RHEA:55040]
Other members. Genes: acpP (BCL67_101162, A0A2T0YSU6), acpP (HNR11_002376, A0A7Z0J3X2)

Pathway: fatty acid biosynthesis (lipid metabolism) in Nesterenkonia sandarakina.
